Two-component system - Caulifigura coniformis
KEGG pathway ccos02020
Organism: Caulifigura coniformis (Prokaryotes > Bacteria > Planctomycetota > Caulifigura)
Genes are placed on KEGG's reference pathway by orthology. The organism may not use every step.
Only part of this genome's gene assignments is listed here.
Class: Environmental Information Processing > Signal transduction

[Interactions and regulation (reference wiring, genes placed by orthology)]
Orthophosphate is linked to phoR_1 (relation type not given).
phoR_1 activates phoP by phosphorylation.
phoP induces expression of phoD_1/phoD_2/Pan44_15460 [phoD].
rstB activates rstA by phosphorylation.
kdpE induces expression of kdpA, kdpB and kdpC.
glnD activates glnB_1 group (glnB_1, glnB_2, glnB_3, glnB_4).
zraR_3/zraR_5 induces expression of glnA_1/glnA_2/glnII.

[Genes]
glnD (Pan44_09450): [protein-PII] uridylyltransferase [K00990; EC 2.7.7.59]
Pan44_15460: PhoD-like phosphatase [K01113; EC 3.1.3.1]
phoD_1 (Pan44_25810): Alkaline phosphatase D precursor [K01113; EC 3.1.3.1]
phoD_2 (Pan44_50510): Alkaline phosphatase D precursor [K01113; EC 3.1.3.1]
glsA1 (Pan44_01200): glutaminase [K01425; EC 3.5.1.2]
kdpA (Pan44_51970): potassium-transporting ATPase potassium-binding subunit [K01546]
kdpB (Pan44_51960): potassium-transporting ATPase ATP-binding subunit [K01547; EC 7.2.2.6]
kdpC (Pan44_51940): potassium-transporting ATPase KdpC subunit [K01548]
glnA_1 (Pan44_09190): Glutamine synthetase [K01915; EC 6.3.1.2]
glnA_2 (Pan44_37750): Glutamine synthetase [K01915; EC 6.3.1.2]
glnII (Pan44_37760): Glutamine synthetase 2 [K01915; EC 6.3.1.2]
Pan44_41940: Polysaccharide biosynthesis/export protein [K01991]
pstS1 (Pan44_09610): Phosphate-binding protein PstS 1 precursor [K02040]
pstS (Pan44_33370): Phosphate-binding protein PstS precursor [K02040]
ctaA (Pan44_47930): heme a synthase [K02259; EC 1.17.99.9]
Pan44_33620: hypothetical protein [K02279]
outD_1 (Pan44_33630): pilus assembly protein CpaC [K02280]
gspD (Pan44_34470): pilus assembly protein CpaC [K02280]
minD (Pan44_33640): Septum site-determining protein MinD [K02282]
dnaA_1 (Pan44_00010): chromosomal replication initiator protein [K02313]
dnaA_2 (Pan44_23320): chromosomal replication initiator protein [K02313]
fliA_1 (Pan44_05780): RNA polymerase sigma factor FliA [K02405]
fliA_2 (Pan44_26410): RNA polymerase sigma factor FliA [K02405]
fliA_3 (Pan44_38530): RNA polymerase sigma factor FliA [K02405]
fliA_4 (Pan44_42720): RNA polymerase sigma factor FliA [K02405]
fliC (Pan44_18210): flagellin [K02406]
wbpA_2 (Pan44_21500): UDP-N-acetyl-D-mannosaminuronic acid dehydrogenase [K02472; EC 1.1.1.336]
lafT (Pan44_42540): Chemotaxis protein LafT [K02556]
Pan44_33600: Flp/Fap pilin component [K02651]
rpoN (Pan44_33880): RNA polymerase sigma-54 factor [K03092]
glnB_1 (Pan44_09430): nitrogen regulatory protein P-II 1 [K04751]
glnB_2 (Pan44_09440): nitrogen regulatory protein P-II 1 [K04751]
glnB_3 (Pan44_50610): nitrogen regulatory protein P-II 1 [K04751]
glnB_4 (Pan44_50620): nitrogen regulatory protein P-II 1 [K04751]
mucD_1 (Pan44_19970): serine protease Do [K04771; EC 3.4.21.107]
htrA_2 (Pan44_30830): serine protease Do [K04771; EC 3.4.21.107]
degQ_2 (Pan44_43020): serine protease Do [K04771; EC 3.4.21.107]
phoR_1 (Pan44_33360): two-component system, OmpR family, phosphate regulon sensor histidine kinase PhoR [K07636; EC 2.7.13.3]
rstB (Pan44_10610): two-component system, OmpR family, sensor histidine kinase RstB [K07639; EC 2.7.13.3]
phoP (Pan44_33420): two-component system, OmpR family, alkaline phosphatase synthesis response regulator PhoP [K07658]
rstA (Pan44_10590): two-component system, OmpR family, response regulator RstA [K07661]
kdpE (Pan44_51920): two-component system, OmpR family, KDP operon response regulator KdpE [K07667]
zraR_3 (Pan44_11570): two-component system, NtrC family, nitrogen regulation response regulator GlnG [K07712]
zraR_5 (Pan44_15830): two-component system, NtrC family, nitrogen regulation response regulator GlnG [K07712]
zraR_7 (Pan44_18260): two-component system, NtrC family, response regulator HydG [K07713]
zraR_8 (Pan44_22010): two-component system, NtrC family, response regulator HydG [K07713]
zraR_9 (Pan44_22810): two-component system, NtrC family, response regulator HydG [K07713]
zraR_12 (Pan44_38070): two-component system, NtrC family, response regulator HydG [K07713]
cusA (Pan44_07750): Cation efflux system protein CusA [K07787]
mdtB_1 (Pan44_17830): Multidrug resistance protein MdtB [K07788]
mdtC (Pan44_17820): Multidrug resistance protein MdtC [K07789]
cusB (Pan44_07740): Cation efflux system protein CusB precursor [K07798]
mdtA_2 (Pan44_17840): Multidrug resistance protein MdtA precursor [K07799]
Pan44_04570: ABC-2 family transporter protein [K09696]
Pan44_31160: ABC-2 family transporter protein [K09696]
ybhF_1 (Pan44_04580): putative ABC transporter ATP-binding protein YbhF [K09697; EC 7.2.2.4]
ybhF_4 (Pan44_31170): putative ABC transporter ATP-binding protein YbhF [K09697; EC 7.2.2.4]
cph1_4 (Pan44_54690): two-component system, chemotaxis family, sensor kinase Cph1 [K11354; EC 2.7.13.3]
